MapMan bin: Chromatin organisation > DNA methylation > cytosine methylation reader activities > methylation reader (MBD10-11)
Species: Chenopodium quinoa
Database: MapMan bin assignment (MapMan store resource 546)
Identifier: 12.5.4.3
Parent bin: Chromatin organisation > DNA methylation > cytosine methylation reader activities

Genes assigned to this bin (2):
- aur62013337-ra
- aur62011150-ra
